Organism: Streptococcus pyogenes M1 GAS SF370, genome GCF_000006785.2 (Bacilli); 6 of 8 orthologous groups of one pathway present.

- PlsC, 1-acyl-sn-glycerol-3-phosphate acyltransferase (COG0204; EC 2.3.1.51): SPY_RS05855 (WP_011285604.1, 246 aa)
  a 1-acyl-sn-glycero-3-phosphate + an acyl-CoA = a 1,2-diacyl-sn-glycero-3-phosphate + CoA
- CdsA, CDP-diglyceride synthetase (COG0575; EC 2.7.7.41): SPY_RS08175 (WP_002982606.1, 264 aa)
  a 1,2-diacyl-sn-glycero-3-phosphate + CTP + H(+) = a CDP-1,2-diacyl-sn-glycerol + diphosphate
- Cls, Phosphatidylserine/phosphatidylglycerophosphate/cardiolipin synthase (COG1502; EC 2.7.8.8): SPY_RS05070 (WP_010922341.1, 525 aa)
  a CDP-1,2-diacyl-sn-glycerol + L-serine = a 1,2-diacyl-sn-glycero-3-phospho-L-serine + CMP + H(+)
- PgsA, Phosphatidylglycerophosphate synthase (COG0558; EC 2.7.8.5): SPY_RS09065 (WP_002991432.1, 180 aa)
  a CDP-1,2-diacyl-sn-glycerol + sn-glycerol 3-phosphate = a 1,2-diacyl-sn-glycero-3-phospho-(1'-sn-glycero-3'-phosphate) + CMP + H(+)
- PgpA, Phosphatidylglycerophosphatase A (COG1267; EC 3.1.3.27): SPY_RS08460 (WP_009880864.1, 169 aa)
  a 1,2-diacyl-sn-glycero-3-phospho-(1'-sn-glycero-3'-phosphate) + H2O = a 1,2-diacyl-sn-glycero-3-phospho-(1'-sn-glycerol) + phosphate
- PgpB, Membrane-associated phospholipid phosphatase (COG0671; EC 3.1.3.27): SPY_RS01685 (WP_002985882.1, 217 aa), SPY_RS07620 (WP_015055998.1, 166 aa)
  a 1,2-diacyl-sn-glycero-3-phospho-(1'-sn-glycero-3'-phosphate) + H2O = a 1,2-diacyl-sn-glycero-3-phospho-(1'-sn-glycerol) + phosphate
Not found in this genome: PlsB (COG2937), Psd (COG0688)

Pathway or system: Phospholipid biosynthesis.
